Hypericibacter-adhaerens (paromita98/RECONSTRUCTION-OF-GENOME-SCALE-METABOLIC-MODEL): glycogen biosynthesis I (from ADP-D-Glucose)
Organism: Hypericibacter adhaerens
5 reactions.

1. alpha-D-Glucose 1-phosphate 1,6-phosphomutase (rxn00704_c0), EC 5.4.2.2, 2.7.5.1
   Glucose-1-phosphate <-> D-glucose-6-phosphate  (cytosol)
   KEGG R08639; MetaNetX MNXR102548

2. D-Ribose 1,5-phosphomutase (rxn00778_c0), EC 5.4.2.2, 2.7.5.1
   Ribose 1-phosphate <-> ribose-5-phosphate  (cytosol)
   MetaNetX MNXR106810

3. alpha-D-Hexose 1-phosphate 1,6-phosphomutase (rxn02379_c0), EC 5.4.2.2, 2.7.5.1
   alpha-D-Hexose 1-phosphate <-> alpha-D-Hexose 6-phosphate  (cytosol)
   KEGG R03319; MetaNetX MNXR108091

4. alpha-D-glucose 1,6-phosphomutase (rxn12204_c0), EC 5.4.2.2, 2.7.5.1
   Glucose-1-phosphate <-> beta-D-Glucose 6-phosphate  (cytosol)

5. D-Ribose 1,5-phosphomutase (rxn15115_c0), EC 5.4.2.2, 2.7.5.1
   Ribose 1-phosphate <-> alpha-D-Ribose 5-phosphate  (cytosol)